ABC transporters - Paramormyrops kingsleyae
KEGG pathway pki02010
Organism: Paramormyrops kingsleyae (Eukaryotes > Animals > Fishes > other Teleostei)
Genes are placed on KEGG's reference pathway by orthology. The organism may not use every step.
Class: Environmental Information Processing > Membrane transport

The ATP-binding cassette (ABC) transporters form one of the largest known protein families, and are widespread in bacteria, archaea, and eukaryotes. They couple ATP hydrolysis to active transport of a wide variety of substrates such as ions, sugars, lipids, sterols, peptides, proteins, and drugs. The structure of a prokaryotic ABC transporter usually consists of three components; typically two integral membrane proteins each having six transmembrane segments, two peripheral proteins that bind and hydrolyze ATP, and a periplasmic (or lipoprotein) substrate-binding protein. Many of the genes for the three components form operons as in fact observed in many bacterial and archaeal genomes. On the other hand, in a typical eukaryotic ABC transporter, the membrane spanning protein and the ATP-binding protein are fused, forming a multi-domain protein with the membrane-spanning domain (MSD) and the nucleotide-binding domain (NBD).

Genes:
  abcc12 (111832762): multidrug resistance-associated protein 9 [K05672]
  abcc9 (111833255): ATP-binding cassette sub-family C member 9-like [K05033]
  tap2t (111834646): antigen peptide transporter 2-like [K05654; EC 7.4.2.14]
  111835023: multidrug resistance-associated protein 5-like isoform X1 [K05668]
  tap2a (111835640): antigen peptide transporter 2-like [K05654; EC 7.4.2.14]
  111835644: antigen peptide transporter 2-like [K05654; EC 7.4.2.14]
  111837265: ATP-binding cassette sub-family G member 2-like [K05681]
  tap1 (111838464): antigen peptide transporter 1-like isoform X1 [K05653; EC 7.4.2.14]
  abcb5 (111839009): multidrug resistance protein 1-like [K05660]
  111839010: multidrug resistance protein 1-like [K05660]
  abcg5 (111839946): ATP-binding cassette sub-family G member 5 [K05683]
  abcg8 (111839948): ATP-binding cassette sub-family G member 8 [K05684]
  abcd3a (111840139): ATP-binding cassette sub-family D member 3 isoform X1 [K05677; EC 7.6.2.4]
  abcb6 (111840770): ATP-binding cassette sub-family B member 6, mitochondrial [K05661]
  111841489: ATP-binding cassette sub-family G member 1-like [K05679]
  cftr (111842430): cystic fibrosis transmembrane conductance regulator isoform X1 [K05031; EC 5.6.1.6]
  111842617: ATP-binding cassette sub-family A member 1-like isoform X1 [K05641]
  abca3b (111843227): ATP-binding cassette sub-family A member 3 [K05643]
  111844045: bile salt export pump-like isoform X1 [K05664]
  111844219: ATP-binding cassette sub-family A member 1-like [K05641]
  abcd4 (111844454): ATP-binding cassette sub-family D member 4 isoform X1 [K05678; EC 7.6.2.8]
  111844507: bile salt export pump-like isoform X1 [K05664]
  abcb8 (111845971): ATP-binding cassette sub-family B member 8, mitochondrial isoform X1 [K05655]
  abcg4 (111846240): ATP-binding cassette sub-family G member 4 [K05680]
  abcb7 (111846344): ATP-binding cassette sub-family B member 7, mitochondrial [K05662]
  abca5 (111846589): ATP-binding cassette sub-family A member 5-like [K05648]
  abcg1 (111847847): ATP-binding cassette sub-family G member 1 isoform X1 [K05679]
  111848449: ATP-binding cassette sub-family G member 2-like [K05681]
  abcb9 (111848582): ATP-binding cassette sub-family B member 9 [K05656]
  abca1 (111848707): ATP-binding cassette sub-family A member 1 isoform X1 [K05641]
  abcc1 (111849147): multidrug resistance-associated protein 1 isoform X1 [K05665; EC 7.6.2.3]
  111849148: multidrug resistance-associated protein 1-like [K05665; EC 7.6.2.3]
  abcc5 (111849241): multidrug resistance-associated protein 5 isoform X1 [K05668]
  abcc2 (111849533): canalicular multispecific organic anion transporter 1 [K05666]
  abcc10 (111850790): multidrug resistance-associated protein 7 [K05674]
  abcc6a (111850872): multidrug resistance-associated protein 1-like [K05665; EC 7.6.2.3]
  abca12 (111851597): ATP-binding cassette sub-family A member 12 isoform X1 [K05646]
  111852103: ATP-binding cassette sub-family G member 2-like [K05681]
  abcd2 (111853374): ATP-binding cassette sub-family D member 2 [K05676; EC 7.6.2.4]
  abcc3 (111853868): canalicular multispecific organic anion transporter 2 isoform X1 [K05667]
  abcb10 (111855080): ATP-binding cassette sub-family B member 10, mitochondrial isoform X1 [K05657]
  abcd1 (111856147): ATP-binding cassette sub-family D member 1-like [K05675; EC 7.6.2.4]
  111858460: ATP-binding cassette sub-family D member 3-like isoform X1 [K05677; EC 7.6.2.4]
  abca4b (111858472): retinal-specific ATP-binding cassette transporter isoform X1 [K05644]
  abca2 (111858712): ATP-binding cassette sub-family A member 2 isoform X1 [K05642]
  abcc8 (111859508): ATP-binding cassette sub-family C member 8 isoform X1 [K05032]
  abca7 (111860314): ATP-binding cassette sub-family A member 1-like [K05641]
  abcb4 (111860651): multidrug resistance protein 1 [K05658; EC 7.6.2.2]

Compounds on the reference map, across all species:
Orthophosphate; L-Glutamate; D-Glucose; Heme; Manganese; Glycine; Zinc cation; L-Alanine; L-Lysine; L-Aspartate; Glutathione; Sulfate; L-Arginine; L-Glutamine; L-Serine; Copper; L-Ornithine; L-Phenylalanine; Urea; Nitrite; Sucrose; sn-Glycerol 3-phosphate; D-Fructose; Oligopeptide; Dipeptide; Choline; Glycerol; Biotin; D-Ribose; L-Leucine; Putrescine; L-Histidine; myo-Inositol; N-Acetyl-D-glucosamine; L-Proline; L-Amino acid; D-Mannose; Cobalt ion; D-Xylose; L-Valine; Cellobiose; L-Threonine; Maltose; Adenosine; Lactose; Nitrate; Taurine; Riboflavin; L-Arabinose; HCO3-; Nickel; Inosine; Uridine; Spermidine; Thiosulfate; Deoxyguanosine; D-Galacturonate; Lipopolysaccharide; Thiamine; Xylitol; Guanosine; Mannitol; L-Isoleucine; 5-Aminolevulinate; Pectate; Cytidine; Carnitine; L-Cystine; Raffinose; Erythritol; Deoxyuridine; Deoxyadenosine; Betaine; D-Sorbitol; D-Methionine; Phospholipid; Deoxycytidine; Choline sulfate; Cyclomaltodextrin; alpha,alpha-Trehalose; Orthophosphoric monoester; Hydroxyproline; Inositol 1-phosphate; 4-Trimethylammoniobutanoate; 4-Amino-5-hydroxymethyl-2-methylpyrimidine; Sodium cation; Cyanate; D-Allose; Phthalate; Xylobiose; Bacitracin; Chitobiose; Nopaline; D-Rhamnose; Xanthosine; Lipoprotein; Maltotriose; Maltodextrin; Oleandomycin; Isomaltotriose; Digalacturonate; 2-Aminoethylphosphonate; Galactose oligosaccharide; Methyl beta-D-galactoside; (E)-4-(Trimethylammonio)but-2-enoate; Octopine; Ciprofloxacin; Melibiose; Deoxyinosine; Vitamin B12; Fe(III)hydroxamate; Fe(III)dicitrate; Fe-enterobactin; Molybdate; Norfloxacin; Capsular polysaccharide; Lipo-oligosaccharide; Teichoic acid; Hemine; Sparfloxacin; Moxifloxacin; Polymyxin B; Colistin sulfate; Fe2+; Fe3+; Alkanesulfonate; Coelichelin; AI-2; Mannopine; Nickel(2+); N-Formyl-4-amino-5-aminomethyl-2-methylpyrimidine; alpha-1,5-L-Arabinobiose; alpha-1,5-L-Arabinotriose; alpha-1,5-L-Arabinotetraose; Aldotetraouronic acid; Tungstate; D-Galactofuranose; S-Methyl-L-cysteine; Maltotetraose
